Propanoate degradation in Streptomyces typhae

Class: Organic acid metabolism. Proteins placed by automatic annotation (unreviewed entries).

Member: aconitate hydratase (EC 4.2.1.3). Genes: acnA (GPA10_17035, A0A6L6WY29)
  citrate = D-threo-isocitrate [RHEA:10336]
Member: 3-isopropylmalate dehydratase (EC 4.2.1.33). Genes: leuC (GPA10_35765, A0A6L6X9F4)
  (2R,3S)-3-isopropylmalate = (2S)-2-isopropylmalate [RHEA:32287]
